Transport, Inner Membrane in Candidatus Blochmanniella vafra str. BVAF
Subsystem of KBase model GCF_000185985.2, a genome-scale metabolic model of Candidatus Blochmanniella vafra str. BVAF. It holds 13 reactions and 5 genes.
The model file names no subsystems; reactions are grouped by the subsystem or pathway that their identifiers have in BiGG, VMH, KEGG or MetaCyc, so a group may be only a fragment of its pathway.

reaction | equation | compartment | EC | gene rule | PMID
D-glucosamine transport via PEP:Pyr PTS | Phosphoenolpyruvate [cytosol] + GLUM [extracellular space] <=> Pyruvate [cytosol] + D-Glucosamine phosphate [cytosol] | several | - | BVAF_RS02530 | -
D-fructose transport via PEP:Pyr PTS | Phosphoenolpyruvate [cytosol] + D-Fructose [extracellular space] <=> Pyruvate [cytosol] + D-fructose-1-phosphate [cytosol] | several | - | BVAF_RS02530 | -
mannitol transport via PEP:Pyr PTS | Phosphoenolpyruvate [cytosol] + D-Mannitol [extracellular space] <=> Pyruvate [cytosol] + D-mannitol-1-phosphate [cytosol] | several | - | BVAF_RS02530 | -
maltose transport via PEP:Pyr PTS | Phosphoenolpyruvate [cytosol] + Maltose [extracellular space] <=> Pyruvate [cytosol] + maltose-6-phosphate [cytosol] | several | - | BVAF_RS02530 | -
sucrose transport via PEP:Pyr PTS | Phosphoenolpyruvate [cytosol] + Sucrose [extracellular space] <=> Pyruvate [cytosol] + 6-Phosphosucrose [cytosol] | several | - | BVAF_RS02530 | -
Galactitol transport via PEP:Pyr PTS | Phosphoenolpyruvate [cytosol] + Dulcose [extracellular space] <=> Pyruvate [cytosol] + Galactitol 1-phosphate [cytosol] | several | - | BVAF_RS02530 | -
N-Acetyl-D-glucosamine transport via PEP:Pyr PTS | Phosphoenolpyruvate [cytosol] + N-Acetyl-D-glucosamine [extracellular space] <=> Pyruvate [cytosol] + N-Acetyl-D-glucosamine 6-phosphate [cytosol] | several | - | BVAF_RS02530 | -
arbutin transport via PEP:Pyr PTS | Phosphoenolpyruvate [cytosol] + Ursin [extracellular space] <=> Pyruvate [cytosol] + Arbutin-6P [cytosol] | several | - | BVAF_RS02530 | -
D-sorbitol transport via PEP:Pyr PTS | Phosphoenolpyruvate [cytosol] + Sorbitol [extracellular space] <=> Pyruvate [cytosol] + Sorbitol 6-phosphate [cytosol] | several | - | BVAF_RS02530 | -
D-mannose transport via PEP:Pyr PTS | Phosphoenolpyruvate [cytosol] + D-Mannose [extracellular space] <=> Pyruvate [cytosol] + D-mannose-6-phosphate [cytosol] | several | - | BVAF_RS02225 or (BVAF_RS02530 and BVAF_RS02215 and BVAF_RS02220) | -
D-glucose transport via PEP:Pyr PTS | D-Glucose [extracellular space] + Phosphoenolpyruvate [cytosol] <=> Pyruvate [cytosol] + D-glucose-6-phosphate [cytosol] | several | - | BVAF_RS02530 | -
trehalose transport via PEP:Pyr PTS | Phosphoenolpyruvate [cytosol] + TRHL [extracellular space] <=> Pyruvate [cytosol] + Trehalose 6-phosphate [cytosol] | several | - | BVAF_RS02530 | -
manganese transport in via proton symport | Mn2+ [extracellular space] + H+ [extracellular space] => Mn2+ [cytosol] + H+ [cytosol] | several | 2.A.55.-.- | BVAF_RS02495 | -

Genes: BVAF_RS02530, BVAF_RS02225, BVAF_RS02215, BVAF_RS02220, BVAF_RS02495